Glutathione metabolism - Planococcus antarcticus
KEGG pathway pana00480
Organism: Planococcus antarcticus (Prokaryotes > Bacteria > Bacilli > Planococcus)
Genes are placed on KEGG's reference pathway by orthology. The organism may not use every step.
Class: Metabolism > Metabolism of other amino acids

## Reactions
* 5-Oxoproline => L-Glutamate. ATP + 5-Oxoproline + 2 H2O <=> ADP + Orthophosphate + L-Glutamate (R00251, EC 3.5.2.9). Catalysed by 5-oxoprolinase (ATP-hydrolysing) subunit A: BBH88_01730.
* NADPH + Glutathione disulfide => NADP+ + Glutathione. 2 Glutathione + NADP+ <=> Glutathione disulfide + NADPH + H+ (R00115, EC 1.8.1.7). Catalysed by glutathione reductase (NADPH): BBH88_11500.
* Glutathione => Glutathione disulfide. Hydrogen peroxide + 2 Glutathione <=> Glutathione disulfide + 2 H2O (R00274, EC 1.11.1.9). Catalysed by glutathione peroxidase: BBH88_04150, BBH88_04870.
* Glutathione => Cys-Gly + L-Glutamate. Glutathione + H2O <=> Cys-Gly + L-Glutamate (R00494, EC 3.4.19.13). Catalysed by gamma-glutamyltranspeptidase / glutathione hydrolase: BBH88_06120.
* Cys-Gly => Glycine + L-Cysteine. Cys-Gly + H2O <=> L-Cysteine + Glycine (R00899, EC 3.4.11.1). Catalysed by leucyl aminopeptidase: BBH88_15230.
* Glutathione + L-Amino acid => (5-L-Glutamyl)-L-amino acid + Cys-Gly. Glutathione + L-Amino acid <=> Cys-Gly + (5-L-Glutamyl)-L-amino acid (R01262, EC 2.3.2.2). Catalysed by gamma-glutamyltranspeptidase / glutathione hydrolase: BBH88_06120.
* R-S-Glutathione => R-S-Cysteinylglycine + L-Glutamate. R-S-Glutathione + H2O <=> R-S-Cysteinylglycine + L-Glutamate (R03916, EC 2.3.2.2). Catalysed by gamma-glutamyltranspeptidase / glutathione hydrolase: BBH88_06120.
* R-S-Cysteinylglycine => S-Substituted L-cysteine + Glycine. R-S-Cysteinylglycine + H2O <=> S-Substituted L-cysteine + Glycine (R04951, EC 3.4.11.1). Catalysed by leucyl aminopeptidase: BBH88_15230.
* NADP+ => NADPH. Isocitrate + NADP+ <=> 2-Oxoglutarate + CO2 + NADPH + H+ (R00267, EC 1.1.1.42). Catalysed by isocitrate dehydrogenase: BBH88_14345.
* NADP+ => NADPH. 6-Phospho-D-gluconate + NADP+ <=> D-Ribulose 5-phosphate + CO2 + NADPH + H+ (R01528, EC 1.1.1.44). Catalysed by 6-phosphogluconate dehydrogenase: BBH88_03705, BBH88_12295.
* Putrescine => Spermidine. S-Adenosylmethioninamine + Putrescine <=> 5'-Methylthioadenosine + Spermidine (R01920, EC 2.5.1.16). Catalysed by spermidine synthase: BBH88_06690.
* Cadaverine => Aminopropylcadaverine. S-Adenosylmethioninamine + Cadaverine <=> 5'-Methylthioadenosine + Aminopropylcadaverine (R08359, EC 2.5.1.16). Catalysed by spermidine synthase: BBH88_06690.
